Organism: Chlamydomonas reinhardtii
Source: MapMan bin assignment (MapMan 3, JGI v5.5)

Others (1):
- CHLRE_13g606850v5 (uncharacterized protein)

Others;RNA (1):
- CHLRE_12g512750v5 (uncharacterized protein)

MapMan bin: development > unspecified;signalling > G-proteins;minor CHO metabolism
Parent bin: development > unspecified;signalling
Child terms with annotated genes: development > unspecified;signalling > G-proteins;minor CHO metabolism > others (1); development > unspecified;signalling > G-proteins;minor CHO metabolism > others;RNA (1)
